L-methionine biosynthesis via salvage pathway in Diversispora epigaea

Class: Amino-acid biosynthesis. Proteins placed by automatic annotation (unreviewed entries).

Sub-pathway: S-methyl-5-thio-alpha-D-ribose 1-phosphate from S-methyl-5'-thioadenosine (phosphorylase route)
Step 1 of 1: S-methyl-5'-thioadenosine phosphorylase (EC 2.4.2.28). Genes: Glove_138g11 (A0A397IW62)
  S-methyl-5'-thioadenosine + phosphate = 5-(methylsulfanyl)-alpha-D-ribose 1-phosphate + adenine [RHEA:11852]

Sub-pathway: L-methionine from S-methyl-5-thio-alpha-D-ribose 1-phosphate
Step 2 of 6: methylthioribulose 1-phosphate dehydratase (EC 4.2.1.109). Genes: MDE1 (Glove_216g58, A0A397IH52)
  5-(methylsulfanyl)-D-ribulose 1-phosphate = 5-methylsulfanyl-2,3-dioxopentyl phosphate + H2O [RHEA:15549]
Step 5 of 6: acireductone dioxygenase (Ni(2+)-requiring) (EC 1.13.11.53); acireductone dioxygenase (Fe(2+)-requiring) (EC 1.13.11.54). Genes: ADI1 (Glove_326g154, A0A397HQ10)
  1,2-dihydroxy-5-(methylsulfanyl)pent-1-en-3-one + O2 = 3-(methylsulfanyl)propanoate + CO + formate + 2 H(+) [RHEA:14161]
  1,2-dihydroxy-5-(methylsulfanyl)pent-1-en-3-one + O2 = 4-methylsulfanyl-2-oxobutanoate + formate + 2 H(+) [RHEA:24504]
